Glutamine biosynthesis in Wielerella bovis 08LB461

Genome GCF_022354425.1 (Betaproteobacteria); 2 of 6 orthologous groups present.

- GdhA, Glutamate dehydrogenase (COG0334; EC 1.4.1.2;EC 1.4.1.4): MIS33_RS05270 (WP_249443664.1, 445 aa)
  L-glutamate + NAD(+) + H2O = 2-oxoglutarate + NH4(+) + NADH + H(+); L-glutamate + NADP(+) + H2O = 2-oxoglutarate + NH4(+) + NADPH + H(+)
- GlnA, Glutamine synthetase (COG0174; EC 6.3.1.2): MIS33_RS04625 (WP_249446505.1, 472 aa)
  L-glutamate + NH4(+) + ATP = L-glutamine + ADP + phosphate + H(+)
Not found in this genome: GltB1 (COG0067), GltB2 (COG0069), GltB3 (COG0070), GltD (COG0493)
